# RNA polymerase - Bipolaris oryzae
KEGG pathway bor03020
Organism: Bipolaris oryzae (Eukaryotes > Fungi > Ascomycetes > Dothideomycetes)
Derived from the reference map by orthology, which does not show that the pathway is active here.
Class: Genetic Information Processing > Transcription

Genes:
  COCMIDRAFT_104010: hypothetical protein [K03010; EC 2.7.7.6]
  COCMIDRAFT_9124: hypothetical protein [K03006; EC 2.7.7.6]
  COCMIDRAFT_39446: hypothetical protein [K03011]
  COCMIDRAFT_26520: hypothetical protein [K03008]
  COCMIDRAFT_111415: hypothetical protein [K03012]
  COCMIDRAFT_89606: hypothetical protein [K03015]
  COCMIDRAFT_106765: hypothetical protein [K03017]
  COCMIDRAFT_6749: hypothetical protein [K03021; EC 2.7.7.6]
  COCMIDRAFT_8468: hypothetical protein [K03018; EC 2.7.7.6]
  COCMIDRAFT_85583: hypothetical protein [K03020]
  COCMIDRAFT_80762: hypothetical protein [K03027]
  COCMIDRAFT_99670: hypothetical protein [K03023]
  COCMIDRAFT_93342: hypothetical protein [K03026]
  COCMIDRAFT_647: hypothetical protein [K14721]
  COCMIDRAFT_36855: hypothetical protein [K03025]
  COCMIDRAFT_85116: hypothetical protein [K03024]
  COCMIDRAFT_8626: hypothetical protein [K03022]
  COCMIDRAFT_2344: hypothetical protein [K03019]
  COCMIDRAFT_39406: hypothetical protein [K03002; EC 2.7.7.6]
  COCMIDRAFT_7871: hypothetical protein [K02999; EC 2.7.7.6]
  COCMIDRAFT_788: hypothetical protein [K03000]
  COCMIDRAFT_89743: hypothetical protein [K03004]
  COCMIDRAFT_102795: hypothetical protein [K03005]
  COCMIDRAFT_68: hypothetical protein [K03013]
  COCMIDRAFT_93737: hypothetical protein [K03014]
  COCMIDRAFT_31906: hypothetical protein [K03016]
  COCMIDRAFT_6088: hypothetical protein [K03009]
  COCMIDRAFT_68950: hypothetical protein [K03007]
